# Protein homeostasis > ubiquitin-proteasome system > ubiquitin-fold protein conjugation > ubiquitin conjugation (ubiquitylation) > ubiquitin-ligase E3 activities > RBR-type E3 ligase activities > E3 ubiquitin ligase (RBR-Helicase)

Organism: Chenopodium quinoa
Source: MapMan bin assignment (MapMan store resource 546)

Genes assigned to this bin (2):
- aur62027200-ra
- aur62003267-ra

Identifier: 19.2.2.1.4.4.3
Parent bin: Protein homeostasis > ubiquitin-proteasome system > ubiquitin-fold protein conjugation > ubiquitin conjugation (ubiquitylation) > ubiquitin-ligase E3 activities > RBR-type E3 ligase activities
